Inorganic Ion Transport and Metabolism in Actinomadura rubrobrunea NBRC 15275
Subsystem of EMBL GEMs Actinomadura rubrobrunea NBRC 15275, a genome-scale metabolic model of Actinomadura rubrobrunea NBRC 15275. It holds 32 reactions and 17 genes.
The model file names no subsystems; reactions are grouped by the subsystem or pathway that their identifiers have in BiGG, VMH, KEGG or MetaCyc, so a group may be only a fragment of its pathway.

1. Arsenate reductase (ASR), EC 1.20.4.1
   Arsenate + 2 Reduced glutathione → Arsenite + Oxidized glutathione + H2O  (cytosol)
   Genes: WP_067916566.1

2. Chloride transport out via proton antiport (2:1) (periplasm) (CLt3_2pp)
   H+ [cytosol] + 2 Chloride [periplasm] → 2 Chloride [cytosol] + H+ [periplasm]

3. Cobalt (Co+2) transport out via proton antiport (periplasm) (COBALT2t3pp)
   Co2+ [cytosol] + H+ [periplasm] → H+ [cytosol] + Co2+ [periplasm]
   Genes: WP_083951468.1

4. Cuprous Oxidase (Cu+1) (CU1Opp), EC 1.16.3
   4 Cu+ + 4 H+ + O2 → 4 Cu2+ + 2 H2O  (periplasm)
   Genes: WP_067910733.1

5. Glycosyl transferase (ENTERGLCT1)
   Enterochelin + UDPglucose → H+ + UDP + Enterobactin monoglycosylated  (cytosol)
   Genes: WP_067916107.1

6. Glycosyl transferase (ENTERGLCT2)
   UDPglucose + Enterobactin monoglycosylated → H+ + UDP + Salmochelin-S4  (cytosol)
   Genes: WP_067916107.1

7. FMNH2-dependent monooxygenase (FDMO), EC 1.14.14.5
   Reduced FMN + Isethionic acid + O2 → FMN + Glycolaldehyde + H+ + H2O + Sulfite  (cytosol)
   Genes: WP_067915633.1

8. FMNH2-dependent monooxygenase (methanesulfonate) (FDMO2), EC 1.14.14.5
   Reduced FMN + Methanesulfonate + O2 → Formaldehyde + FMN + H+ + H2O + Sulfite  (cytosol)
   Genes: WP_067915633.1

9. FMNH2-dependent monooxygenase (ethanesulfonate) (FDMO3)
   Ethanesulfonate + Reduced FMN + O2 → Acetaldehyde + FMN + H+ + H2O + Sulfite  (cytosol)
   Genes: WP_067915633.1

10. FMNH2-dependent monooxygenase (butanesulfonate) (FDMO4), EC 1.14.14.5
   Butanesulfonate + Reduced FMN + O2 → Butanal + FMN + H+ + H2O + Sulfite  (cytosol)
   Genes: WP_067915633.1

11. FMNH2-dependent monooxygenase (sulfoacetate) (FDMO6)
   Reduced FMN + O2 + Sulfoacetate → FMN + Glyoxylate + H+ + H2O + Sulfite  (cytosol)
   Genes: WP_067915633.1

12. Iron (II) transport via ABC system (periplasm) (FE2abcpp)
   ATP [cytosol] + H2O [cytosol] + Fe2+ [periplasm] → ADP [cytosol] + Fe2+ [cytosol] + H+ [cytosol] + Phosphate [cytosol]
   Genes: WP_083950991.1

13. Enterochelin transport (secretion periplasm) (FEENTERtex)
   Enterochelin [periplasm] + H+ [periplasm] → H+ [cytosol] + Enterochelin [extracellular space]

14. Ferroxidase (FEROpp), EC 1.16.3.1
   4 Fe2+ + 4 H+ + O2 → 4 Fe3+ + 2 H2O  (periplasm)
   Genes: WP_067910733.1

15. Magnesium (Mg+2) ABC transporter (ubtake, periplasm) (MG2uabcpp), EC 3.6.3.2
   ATP [cytosol] + H2O [cytosol] + Magnesium [periplasm] → ADP [cytosol] + H+ [cytosol] + Magnesium [cytosol] + Phosphate [cytosol]
   Genes: WP_067918458.1

16. Sodium proton antiporter (H:NA is 2) (periplasm) (NAt3_2pp)
   Sodium [cytosol] + 2 H+ [periplasm] → 2 H+ [cytosol] + Sodium [periplasm]
   Genes: WP_083952071.1

17. Sodium transport out via proton antiport (cytoplasm to periplasm) (NAt3pp)
   Sodium [cytosol] + H+ [periplasm] → H+ [cytosol] + Sodium [periplasm]
   Genes: WP_067909069.1 or WP_067915609.1 or WP_083951469.1

18. Ammonia reversible transport (periplasm) (NH4tpp)
   Ammonium [periplasm] ⇌ Ammonium [cytosol]
   Genes: none (spontaneous)

19. Nickle (Ni+2) transport out via proton antiport (periplasm) (NI2t3pp)
   Nickel [cytosol] + H+ [periplasm] → H+ [cytosol] + Nickel [periplasm]
   Genes: WP_083951468.1

20. NO transport (diffusion) (NOtpp)
   Nitric oxide [periplasm] ⇌ Nitric oxide [cytosol]
   Genes: none (spontaneous)

21. O2 transport via diffusion (periplasm) (O2tpp)
   O2 [periplasm] ⇌ O2 [cytosol]
   Genes: none (spontaneous)

22. Phosphate reversible transport via symport (periplasm) (PIt2rpp)
   H+ [periplasm] + Phosphate [periplasm] ⇌ H+ [cytosol] + Phosphate [cytosol]
   Genes: WP_067906879.1

23. Salmochelin S4 transport secretion periplasm (SALCHS4tex)
   H+ [periplasm] + Salmochelin-S4 [periplasm] → H+ [cytosol] + Salmochelin-S4 [extracellular space]

24. Sulfate transport via ABC system (periplasm) (SULabcpp), EC 3.6.3.25
   ATP [cytosol] + H2O [cytosol] + Sulfate [periplasm] → ADP [cytosol] + H+ [cytosol] + Phosphate [cytosol] + Sulfate [cytosol]

25. Cadmium (Cd+2) transport out via proton antiport (periplasm) (CD2t3pp)
   Cadmium [cytosol] + H+ [periplasm] → H+ [cytosol] + Cadmium [periplasm]
   Genes: WP_083951468.1

26. Cadmium (+2) transport in via permease (no H+) (CD2tpp)
   Cadmium [periplasm] → Cadmium [cytosol]

27. Potassium transport in via proton symport (periplasm) (Kt2pp)
   H+ [periplasm] + Potassium [periplasm] → H+ [cytosol] + Potassium [cytosol]
   Genes: WP_067918632.1

28. Potassium transport out via proton antiport (periplasm) (Kt3pp)
   Potassium [cytosol] + H+ [periplasm] → H+ [cytosol] + Potassium [periplasm]
   Genes: WP_067915223.1 or WP_083951469.1

29. Manganese (Mn+2) transport out via proton antiport (periplasm) (MN2t3pp)
   Mn2+ [cytosol] + H+ [periplasm] → H+ [cytosol] + Mn2+ [periplasm]
   Genes: WP_083951468.1

30. Manganese Mn2 transport via ABC system periplasm (MNabc_1), EC 3.6.3.35
   ATP [cytosol] + H2O [cytosol] + Mn2+ [periplasm] → ADP [cytosol] + H+ [cytosol] + Mn2+ [cytosol] + Phosphate [cytosol]
   Genes: WP_067914988.1 and WP_067914989.1 and WP_067914990.1

31. Zinc (Zn+2) transport out via proton antiport (periplasm) (ZN2t3pp)
   Zinc [cytosol] + H+ [periplasm] → H+ [cytosol] + Zinc [periplasm]
   Genes: WP_083951468.1

32. Zinc (Zn+2) transport via ABC system (periplasm) (ZNabcpp), EC 3.6.3.5
   ATP [cytosol] + H2O [cytosol] + Zinc [periplasm] → ADP [cytosol] + H+ [cytosol] + Phosphate [cytosol] + Zinc [cytosol]
   Genes: WP_067914988.1 and WP_067914989.1 and WP_067914990.1